Pathway: Degradation of flavonoids - Psychrosphaera ytuae
KEGG pathway psym00946
Organism: Psychrosphaera ytuae (Prokaryotes > Bacteria > other Gammaproteobacteria > Psychrosphaera)
Derived from the reference map by orthology, which does not show that the pathway is active here.
Class: Metabolism > Biosynthesis of other secondary metabolites

Flavonoids are polyphenolic compounds with the C6-C3-C6 skeleton structure. Natural flavonoids, including their O-glycoside and C-glycoside forms, are synthesized as plant secondary metabolites and thus ubiquitously found in foods of plant origin. Because of the potential health benefits of dietary flavonoids, there has been much interest in characterizing the involvement of gut microbiome and identifying key metabolites and their interactions. For example, equol metabolized from soy products is known to have estrogenic activity.

Reactions:
- Daidzin => Daidzein. Daidzin + H2O <=> Daidzein + beta-D-Glucose (R13051, EC 3.2.1.21). Catalysed by beta-glucosidase: J1N51_08195; beta-glucosidase: J1N51_08205.
- Genistin => Genistein. Genistin + H2O <=> Genistein + beta-D-Glucose (R13052, EC 3.2.1.21). Catalysed by beta-glucosidase: J1N51_08195; beta-glucosidase: J1N51_08205.
- Isoquercitrin => Quercetin. Isoquercitrin + H2O <=> Quercetin + beta-D-Glucose (R13065, EC 3.2.1.21). Catalysed by beta-glucosidase: J1N51_08195; beta-glucosidase: J1N51_08205.
- Naringenin 7-O-beta-D-glucoside => Naringenin. Naringenin 7-O-beta-D-glucoside + H2O <=> Naringenin + beta-D-Glucose (R13081, EC 3.2.1.21). Catalysed by beta-glucosidase: J1N51_08195; beta-glucosidase: J1N51_08205.
